D-myo-inositol (3,4,5,6)-tetrakisphosphate biosynthesis in Cladosiphon okamuranus
Subsystem of cokagem C.okamuranus carotenoid curated, a genome-scale metabolic model of Cladosiphon okamuranus. It holds 3 reactions and 3 genes.

1. inositol 1,3,4-triphosphate 6 kinase
   D-myo-inositol (1,3,4)-trisphosphate + ATP -> D-myo-inositol (1,3,4,6)-tetrakisphosphate + ADP + H+  (cytosol)
   Genes: (g9038.t1) or (g9038.t2)

2. ATP:1D-myo-inositol-1,3,4,6-tetrakisphosphate 5-phosphotransferase
   ATP + D-myo-inositol (1,3,4,6)-tetrakisphosphate -> ADP + H+ + D-myo-inositol 1,3,4,5,6-pentakisphosphate  (cytosol)
   Genes: g11793.t1

3. inositol-tetrakisphosphate 1-kinase
   D-myo-inositol (3,4,5,6)-tetrakisphosphate + ATP -> ADP + D-myo-inositol 1,3,4,5,6-pentakisphosphate + H+  (cytosol)
   Genes: (g9038.t1) or (g9038.t2)

Genes: g9038.t1, g9038.t2, g11793.t1